Path2Models BMID000000141357: Valine, leucine and isoleucine biosynthesis
Organism: Methylovorus sp. (strain MP688)
24 reactions and 21 genes.
The model assigns no subsystems; reactions are grouped by the KEGG pathway of their KEGG reaction, so a group may be only a fragment of its pathway. Arrows are two-way because the pipeline did not curate directions.

reaction | equation | compartment | EC | gene rule | PMID
R03898 | H2O + citraconate(2-) ⇌ D-erythro-3-methylmalate(2-) | intracellular | 4.2.1.35 | MPQ_1617 or MPQ_1619 | -
(2R,3S)-3-methylmalate:NAD+ oxidoreductase | NADH(2-) + CO(2) + 2-oxobutanoate ⇌ D-erythro-3-methylmalate(2-) + NAD(+) | intracellular | 1.1.1.85, 1.1.1.n5 | MPQ_1616 | -
3-Isopropylmalate:NAD+ oxidoreductase | H(+) + NADH(2-) + (2S)-2-isopropyl-3-oxosuccinate(2-) ⇌ NAD(+) + (2R,3S)-3-isopropylmalate(2-) | intracellular | 1.1.1.85 | MPQ_1616 | -
3-Isopropylmalate hydro-lyase | (2R,3S)-3-isopropylmalate(2-) ⇌ 2-isopropylmaleate(2-) + H2O | intracellular | 4.2.1.33 | MPQ_1617 or MPQ_1619 or MetaCyc_GHJT_1617_MONOMER or MetaCyc_GHJT_1619_MONOMER | -
2-Isopropylmalate hydro-lyase | (2S)-2-isopropylmalate(2-) ⇌ 2-isopropylmaleate(2-) + H2O | intracellular | 4.2.1.33 | MPQ_1617 or MPQ_1619 or MetaCyc_GHJT_1617_MONOMER or MetaCyc_GHJT_1619_MONOMER | -
L-leucine:NAD+ oxidoreductase (deaminating) | H(+) + NADH(2-) + NH4(+) + 4-methyl-2-oxopentanoate ⇌ L-leucine zwitterion + H2O + NAD(+) | intracellular | 1.4.1.9 | MPQ_2095 | -
L-Leucine:2-oxoglutarate aminotransferase | 4-methyl-2-oxopentanoate + L-glutamate ⇌ L-leucine zwitterion + 2-oxoglutarate | intracellular | 2.6.1.42, 2.6.1.6, 2.6.1.67 | MPQ_2095 or MetaCyc_GHJT_2095_MONOMER | -
L-Valine:2-oxoglutarate aminotransferase | 3-methyl-2-oxobutanoate + L-glutamate ⇌ L-valine zwitterion + 2-oxoglutarate | intracellular | 2.6.1.42, 2.6.1.6 | MPQ_2095 or MPQ_0911 or MetaCyc_GHJT_2095_MONOMER | -
L-Isoleucine:2-oxoglutarate aminotransferase | 2-oxoglutarate + L-isoleucine zwitterion ⇌ (S)-3-methyl-2-oxovalerate + L-glutamate | intracellular | 2.6.1.42, 2.6.1.67 | MPQ_2095 or MetaCyc_GHJT_2095_MONOMER | -
(R)-2,3-Dihydroxy-3-methylpentanoate hydro-lyase | H2O + (S)-3-methyl-2-oxovalerate ⇌ (2R,3R)-2,3-dihydroxy-3-methylpentanoate | intracellular | 4.2.1.9 | MPQ_0388 or MetaCyc_GHJT_388_MONOMER | -
(R)-2,3-Dihydroxy-3-methylpentanoate:NADP+ oxidoreductase (isomerizing) | H(+) + (R)-3-hydroxy-3-methyl-2-oxopentanoate + NADPH ⇌ (2R,3R)-2,3-dihydroxy-3-methylpentanoate + NADP(+) | intracellular | 1.1.1.86 | MPQ_0633 | -
(R)-2,3-Dihydroxy-3-methylbutanoate:NADP+ oxidoreductase (isomerizing) | H(+) + 3-hydroxy-3-methyl-2-oxobutanoate + NADPH ⇌ NADP(+) + 2,3-dihydroxy-3-methylbutanoate | intracellular | 1.1.1.86 | MPQ_0633 | -
2,3-Dihydroxy-3-methylbutanoate hydro-lyase | 2,3-dihydroxy-3-methylbutanoate ⇌ H2O + 3-methyl-2-oxobutanoate | intracellular | 4.2.1.9 | MPQ_0388 or MetaCyc_GHJT_388_MONOMER | -
acetyl-CoA:3-methyl-2-oxobutanoate C-acetyltransferase (thioester-hydrolysing, carboxymethyl-forming) | H2O + acetyl-CoA(4-) + 3-methyl-2-oxobutanoate ⇌ H(+) + CoA + (2S)-2-isopropylmalate(2-) | intracellular | 2.3.3.13, 4.1.3.12 | MPQ_1929 or MPQ_2183 or MetaCyc_GHJT_1929_MONOMER or MetaCyc_GHJT_2183_MONOMER | -
L-Valine:pyruvate aminotransferase | 3-methyl-2-oxobutanoate + L-alanine zwitterion ⇌ L-valine zwitterion + pyruvate | intracellular | 2.6.1.66 | MPQ_0911 or MPQ_2095 | -
pyruvate:2-oxobutanoate acetaldehydetransferase (decarboxylating) | H(+) + 2-oxobutanoate + pyruvate ⇌ (S)-2-hydroxy-2-ethyl-3-oxobutanoate + CO(2) | intracellular | 2.2.1.6, 4.1.3.18 | MPQ_0634 or MPQ_0635 or MetaCyc_GHJT_634_MONOMER or MetaCyc_GHJT_635_MONOMER | -
(S)-2-Aceto-2-hydroxybutanoate:NADP+ oxidoreductase (isomerizing) | (S)-2-hydroxy-2-ethyl-3-oxobutanoate ⇌ (R)-3-hydroxy-3-methyl-2-oxopentanoate | intracellular | 1.1.1.86, 5.4.99.3 | MPQ_0633 | -
pyruvate:pyruvate acetaldehydetransferase (decarboxylating) | H(+) + 2 pyruvate ⇌ CO(2) + 2-acetyllactate | intracellular | 2.2.1.6, 4.1.3.18 | MPQ_0634 or MPQ_0635 or MetaCyc_GHJT_634_MONOMER or MetaCyc_GHJT_635_MONOMER | -
2-Acetolactate methylmutase | 3-hydroxy-3-methyl-2-oxobutanoate ⇌ 2-acetyllactate | intracellular | 1.1.1.86, 5.4.99.3 | MPQ_0633 | -
R01652 | H(+) + (2S)-2-isopropyl-3-oxosuccinate(2-) ⇌ CO(2) + 4-methyl-2-oxopentanoate | intracellular | 1.1.1.85 | MPQ_1616 | -
L-Valine:NAD+ oxidoreductase(deaminating) | H(+) + NADH(2-) + NH4(+) + 3-methyl-2-oxobutanoate ⇌ L-valine zwitterion + H2O + NAD(+) | intracellular | 1.4.1.23, 1.4.1.9 | MPQ_0911 or MPQ_2095 | -
L-Isoleucine:NAD+ oxidoreductase(deaminating) | H2O + L-isoleucine zwitterion + NAD(+) ⇌ H(+) + NADH(2-) + NH4(+) + (S)-3-methyl-2-oxovalerate | intracellular | 1.4.1.9 | MPQ_2095 | -
L-threonine ammonia-lyase (2-oxobutanoate-forming) | NH4(+) + 2-oxobutanoate ⇌ L-threonine zwitterion | intracellular | 4.3.1.19 | MPQ_0174 or MetaCyc_GHJT_174_MONOMER | -
(R)-2-Methylmalate hydro-lyase | H2O + citraconate(2-) ⇌ D-citramalate(2-) | intracellular | 4.2.1.35 | MPQ_1617 or MPQ_1619 | -